A KEGG organism pathway
Organism: Salinicola sp. JS01 (Prokaryotes > Bacteria > other Gammaproteobacteria > Salinicola)
Derived from the reference map by orthology, which does not show that the pathway is active here.

[Reaction sequence 1 (genes listed for only part of it)]
Step 1: Acetyl-CoA + Oxaloacetate <=> Citrate. Citrate + CoA <=> Acetyl-CoA + H2O + Oxaloacetate (R00351, EC 2.3.3.1, 2.3.3.5). Catalysed by citrate synthase: gltA (QO259_11640), QO259_15185; 2-methylcitrate synthase: prpC (QO259_06685).
Step 2: Citrate <=> cis-Aconitate. Citrate <=> cis-Aconitate + H2O (R01325, EC 4.2.1.3). Catalysed by aconitate hydratase: acnA (QO259_14550); aconitate hydratase 2 / 2-methylisocitrate dehydratase: acnB (QO259_09345).
Step 3: cis-Aconitate <=> Isocitrate. Isocitrate <=> cis-Aconitate + H2O (R01900, EC 4.2.1.3). Catalysed by aconitate hydratase: acnA; aconitate hydratase 2 / 2-methylisocitrate dehydratase: acnB.
Step 4: Isocitrate => Glyoxylate. Isocitrate <=> Succinate + Glyoxylate (R00479, EC 4.1.3.1). Catalysed by isocitrate/methylisocitrate lyase: QO259_09770.
Step 5: Acetyl-CoA + Glyoxylate <=> (S)-Malate. (S)-Malate + CoA <=> Acetyl-CoA + H2O + Glyoxylate (R00472, EC 2.3.3.9). Catalysed by malate synthase: QO259_19655.
Step 6: (S)-Malate <=> Oxaloacetate. Reaction R00342. No gene is listed for this step.

[Further reactions]
* Acetyl-CoA => Acetoacetyl-CoA. 2 Acetyl-CoA <=> CoA + Acetoacetyl-CoA (R00238, EC 2.3.1.9). Catalysed by acetyl-CoA C-acetyltransferase: QO259_01465, QO259_03210, QO259_18450.
* 2-Phosphoglycolate => Glycolate. 2-Phosphoglycolate + H2O <=> Glycolate + Orthophosphate (R01334, EC 3.1.3.18). Catalysed by phosphoglycolate phosphatase: QO259_06950, QO259_07475.
* Glycolate + Oxygen <=> Glyoxylate + Hydrogen peroxide (R00475, EC 1.1.3.15). Catalysed by glycolate dehydrogenase FAD-linked subunit: glcD (QO259_15145); glycolate dehydrogenase FAD-binding subunit: glcE (QO259_15150); glycolate dehydrogenase iron-sulfur subunit: glcF (QO259_15155).
* Hydrogen peroxide => Oxygen. 2 Hydrogen peroxide <=> Oxygen + 2 H2O (R00009, EC 1.11.1.6). Catalysed by catalase: QO259_13540, QO259_18615.
* Glycine => L-Serine. 5,10-Methylenetetrahydrofolate + Glycine + H2O <=> Tetrahydrofolate + L-Serine (R00945, EC 2.1.2.1). Catalysed by glycine hydroxymethyltransferase: glyA (QO259_03750).
* Hydroxypyruvate => D-Glycerate. D-Glycerate + NAD+ <=> Hydroxypyruvate + NADH + H+ (R01388, EC 1.1.1.29, 1.1.1.81). Catalysed by glycerate dehydrogenase: QO259_08270; glyoxylate/hydroxypyruvate reductase: QO259_02870, QO259_16595.
* Hydroxypyruvate => D-Glycerate. D-Glycerate + NADP+ <=> Hydroxypyruvate + NADPH + H+ (R01392, EC 1.1.1.79, 1.1.1.81). Catalysed by glyoxylate/hydroxypyruvate reductase: QO259_02870, QO259_16595.
* Glycine => Ammonia. Glycine + Tetrahydrofolate + NAD+ <=> 5,10-Methylenetetrahydrofolate + Ammonia + CO2 + NADH + H+ (R01221, EC 1.4.1.27). Catalysed by glycine cleavage system P protein (glycine dehydrogenase): gcvP (QO259_08130); dihydrolipoyl dehydrogenase: lpdA (QO259_11605); glycine cleavage system T protein (aminomethyltransferase): gcvT (QO259_08145); glycine cleavage system H protein: gcvH (QO259_08135).
* Formate <=> CO2. Formate + NAD+ <=> H+ + CO2 + NADH (R00519, EC 1.17.1.9). Catalysed by formate dehydrogenase major subunit: fdnG (QO259_02125), fdhF (QO259_19985); formate dehydrogenase iron-sulfur subunit: QO259_19990; formate dehydrogenase subunit delta: QO259_19980; formate dehydrogenase subunit gamma: QO259_19995.
* Glycolaldehyde <=> Glycolate. Glycolaldehyde + NAD+ + H2O <=> Glycolate + NADH + H+ (R01333, EC 1.2.1.21). Catalysed by lactaldehyde dehydrogenase / glycolaldehyde dehydrogenase: aldA (QO259_11065).
* Glycolate <=> Glyoxylate. Glycolate + NADP+ <=> Glyoxylate + NADPH + H+ (R00465, EC 1.1.1.79). Catalysed by glyoxylate/hydroxypyruvate reductase: QO259_02870, QO259_16595.
* Glycolate => Glyoxylate. Glycolate + Acceptor <=> Glyoxylate + Reduced acceptor (R00476, EC 1.1.99.14). Catalysed by glycolate dehydrogenase FAD-linked subunit: glcD; glycolate dehydrogenase FAD-binding subunit: glcE; glycolate dehydrogenase iron-sulfur subunit: glcF.
* Glycolate <=> Glyoxylate. Glycolate + NAD+ <=> Glyoxylate + NADH + H+ (R00717, EC 1.1.1.29). Catalysed by glycerate dehydrogenase: QO259_08270.
* L-Glutamate => L-Glutamine. ATP + L-Glutamate + Ammonia <=> ADP + Orthophosphate + L-Glutamine (R00253, EC 6.3.1.2). Catalysed by glutamine synthetase: glnT (QO259_04610), QO259_07170, QO259_07195, glnA (QO259_15820), QO259_18300.
* D-Glycerate <=> 2-Hydroxy-3-oxopropanoate. D-Glycerate + NAD+ <=> 2-Hydroxy-3-oxopropanoate + NADH + H+ (R01745, EC 1.1.1.60). Catalysed by 2-hydroxy-3-oxopropionate reductase: QO259_04925, QO259_08380.
* D-Glycerate <=> 2-Hydroxy-3-oxopropanoate. D-Glycerate + NADP+ <=> 2-Hydroxy-3-oxopropanoate + NADPH + H+ (R01747, EC 1.1.1.60). Catalysed by 2-hydroxy-3-oxopropionate reductase: QO259_04925, QO259_08380.
* D-Glycerate => 2-Phospho-D-glycerate. D-Glycerate + ATP <=> 2-Phospho-D-glycerate + ADP (R08572, EC 2.7.1.165). Catalysed by glycerate 2-kinase: QO259_01580.
* Acetate => Acetyl-CoA. ATP + Acetate + CoA <=> AMP + Diphosphate + Acetyl-CoA (R00235, EC 6.2.1.1). Catalysed by acetyl-CoA synthetase: acs (QO259_04135), QO259_18440, QO259_18485.
* 4-Hydroxy-2-oxoglutarate <=> Pyruvate + Glyoxylate (R00470, EC 4.1.3.42). Catalysed by 2-dehydro-3-deoxyphosphogluconate aldolase / (4S)-4-hydroxy-2-oxoglutarate aldolase: QO259_03200.
* N-Formylderivatives => Formate. 10-Formyltetrahydrofolate + H2O <=> Formate + Tetrahydrofolate (R00944, EC 3.5.1.10). Catalysed by formyltetrahydrofolate deformylase: purU (QO259_04605), purU (QO259_04860), purU (QO259_09400).
* N-Formylderivatives => Formate. L-Formylkynurenine + H2O <=> Formate + L-Kynurenine (R01959, EC 3.5.1.9). Catalysed by arylformamidase: QO259_04640.
* meso-Tartaric acid <=> 2-Hydroxy-3-oxosuccinate. meso-Tartaric acid + NAD+ <=> 2-Hydroxy-3-oxosuccinate + NADH + H+ (R02545, EC 1.1.1.93). Catalysed by tartrate dehydrogenase/decarboxylase / D-malate dehydrogenase: QO259_15290.
* (R,R)-Tartaric acid <=> 2-Hydroxy-3-oxosuccinate. (R,R)-Tartaric acid + NAD+ <=> 2-Hydroxy-3-oxosuccinate + NADH + H+ (R06180, EC 1.1.1.93). Catalysed by tartrate dehydrogenase/decarboxylase / D-malate dehydrogenase: QO259_15290.

Name of this pathway: Glyoxylate and dicarboxylate metabolism - Salinicola sp. JS01
KEGG pathway sajs00630
Class: Metabolism > Carbohydrate metabolism

[Modules complete in this genome]
* Glycine cleavage system (M00621)
